Isopentenyl diphosphate biosynthesis via DXP pathway in Caloramator fervidus

Class: Isoprenoid biosynthesis. Proteins placed by automatic annotation (unreviewed entries).

Sub-pathway: isopentenyl diphosphate from 1-deoxy-D-xylulose 5-phosphate
Step 1 of 6: 1-deoxy-D-xylulose-5-phosphate reductoisomerase (EC 1.1.1.267). Genes: dxr (SAMN05660865_00263, A0A1H5S521)
  2-C-methyl-D-erythritol 4-phosphate + NADP(+) = 1-deoxy-D-xylulose 5-phosphate + NADPH + H(+) [RHEA:13717]
Step 2 of 6: 2-C-methyl-D-erythritol 4-phosphate cytidylyltransferase (EC 2.7.7.60). Genes: ispD (SAMN05660865_01212, A0A1H5VJD0)
  2-C-methyl-D-erythritol 4-phosphate + CTP + H(+) = 4-CDP-2-C-methyl-D-erythritol + diphosphate [RHEA:13429]
Step 3 of 6: 4-(cytidine 5'-diphospho)-2-C-methyl-D-erythritol kinase (EC 2.7.1.148). Genes: ispE (SAMN05660865_00053, A0A1H5RK05)
  4-CDP-2-C-methyl-D-erythritol + ATP = 4-CDP-2-C-methyl-D-erythritol 2-phosphate + ADP + H(+) [RHEA:18437]
Step 4 of 6: 2-C-methyl-D-erythritol 2,4-cyclodiphosphate synthase (EC 4.6.1.12). Genes: ispF (SAMN05660865_01441, A0A1H5WBY2)
  4-CDP-2-C-methyl-D-erythritol 2-phosphate = 2-C-methyl-D-erythritol 2,4-cyclic diphosphate + CMP [RHEA:23864]
Step 5 of 6: (E)-4-hydroxy-3-methylbut-2-enyl-diphosphate synthase (flavodoxin) (EC 1.17.7.3). Genes: ispG (SAMN05660865_00265, A0A1H5S587)
  (2E)-4-hydroxy-3-methylbut-2-enyl diphosphate + oxidized [flavodoxin] + H2O + 2 H(+) = 2-C-methyl-D-erythritol 2,4-cyclic diphosphate + reduced [flavodoxin] [RHEA:43604]
Step 6 of 6: 4-hydroxy-3-methylbut-2-enyl diphosphate reductase (EC 1.17.7.4). Genes: ispH (SAMN05660865_00948, A0A1H5UN67)
  dimethylallyl diphosphate + 2 oxidized [2Fe-2S]-[ferredoxin] + H2O = (2E)-4-hydroxy-3-methylbut-2-enyl diphosphate + 2 reduced [2Fe-2S]-[ferredoxin] + 2 H(+) [RHEA:24825]
  isopentenyl diphosphate + 2 oxidized [2Fe-2S]-[ferredoxin] + H2O = (2E)-4-hydroxy-3-methylbut-2-enyl diphosphate + 2 reduced [2Fe-2S]-[ferredoxin] + 2 H(+) [RHEA:24488]
